AMPK signaling pathway - Cricetulus griseus (Chinese hamster)
KEGG pathway cge04152
Organism: Cricetulus griseus (Chinese hamster) (Eukaryotes > Animals > Mammals > Rodents)
Genes are placed on KEGG's reference pathway by orthology. The organism may not use every step.
Class: Environmental Information Processing > Signal transduction

AMP-activated protein kinase (AMPK) is a serine threonine kinase that is highly conserved through evolution. AMPK system acts as a sensor of cellular energy status. It is activated by increases in the cellular AMP:ATP ratio caused by metabolic stresses that either interfere with ATP production (eg, deprivation for glucose or oxygen) or that accelerate ATP consumption (eg, muscle contraction). Several upstream kinases, including liver kinase B1 (LKB1), calcium/calmodulin kinase kinase-beta (CaMKK beta), and TGF-beta-activated kinase-1 (TAK-1), can activate AMPK by phosphorylating a threonine residue on its catalytic alpha-subunit. Once activated, AMPK leads to a concomitant inhibition of energy-consuming biosynthetic pathways, such as protein, fatty acid and glycogen synthesis, and activation of ATP-producing catabolic pathways, such as fatty acid oxidation and glycolysis.

[Interactions and regulation (reference wiring, genes placed by orthology)]
  beta-D-Fructose 2,6-bisphosphate activates Pfkp/Pfkm/Pfkl.
  beta-D-Fructose 2,6-bisphosphate inhibits 100761248 [FBP]/103160952 [FBP].
  Hnf4a induces expression of G6pc3/G6pc2/G6pc1 and Pck1/Pck2.
  Lep activates Lepr.
  Map3k7 activates Prkaa2 group (Prkaa2, Prkaa1, Prkab1, Prkab2, Prkag2, Prkag1, Prkag3) by phosphorylation.
  Prkaa2 group inhibits Elavl1.
  Prkaa2 group activates Pfkfb1 group (Pfkfb1, Pfkfb2, Pfkfb3, Pfkfb4), Eef2k, Ppargc1a, Mlycd and the complex of Tsc1 + Tsc2 by phosphorylation.
  Prkaa2 group inhibits Crtc2, Gys1/Gys2, Lipe, Hmgcr, Acacb, Acaca, Mtor/Rptor/Akt1s1, 100755731 [TBC1D1] and Cftr by phosphorylation.
  Prkaa2 group indirectly activates Cd36.
  Prkaa2 group indirectly inhibits Srebf1.
  Crtc2 induces expression of Pck1/Pck2 and Ppargc1a.
  Eef2k inhibits Eef2.
  Elavl1 activates Ccnd1 and Ccna2/Ccna1.
  Ppargc1a changes state to Ppargc1a.
  Ppargc1a induces expression of Slc2a4.
  100755731 [TBC1D1] inhibits Rab2a group (Rab2a, Rab8a, Rab10, Rab11b, Rab14).
  Rab2a group activates Slc2a4.
  Srebf1 induces expression of Fasn, Acaca and Scd5 group (Scd5, 100750593 [SCD], 100750890 [SCD], 100751184 [SCD], 100753241 [SCD]).
  The complex of Tsc1 + Tsc2 inhibits Rheb.
  Rheb activates Mtor/Rptor/Akt1s1.
  Mtor/Rptor/Akt1s1 activates Rps6kb1/Rps6kb2 and Pparg.
  Mtor/Rptor/Akt1s1 inhibits Eif4ebp1 and Ulk1.
  Creb1 group (Creb1, Creb3l1, Creb3l4, Creb3l2, Creb3, Creb3l3, Creb5) binds Crtc2.
  Adipoq activates Adipor1/Adipor2.
  Adipor1/Adipor2 indirectly activates Calcium cation.
  Calcium cation activates Camkk2.
  Camkk2 activates Prkaa2 group by phosphorylation.
  Adra1a indirectly activates Prkaa2 group.
  The complex of Strada/Stradb + Cab39l/Cab39/100772212 [CAB39] + Stk11 activates Prkaa2 group by phosphorylation.
  NAD+ activates Sirt1.
  Foxo1/Foxo3 changes state to Foxo1/Foxo3.
  Cidea inhibits Prkaa2 group.
  Malonyl-CoA inhibits Cpt1a/Cpt1b/Cpt1c.
  Igf1 activates Igf1r.
  Igf1r activates Irs1 group (Irs1, Irs2, 100751390 [IRS3], 100773159 [IRS4]).
  Irs1 group activates Pik3ca group (Pik3ca, Pik3cb, Pik3cd, Pik3r1, Pik3r2, 100774067 [PIK3R1_2_3]).
  Pik3ca group activates Phosphatidylinositol-3,4,5-trisphosphate.
  Phosphatidylinositol-3,4,5-trisphosphate activates Pdpk1.
  Pdpk1 activates Akt3/Akt2/Akt1 by phosphorylation.
  Akt3/Akt2/Akt1 inhibits the complex of Tsc1 + Tsc2.
  Ins activates Insr.
  Insr activates Irs1 group.

[Genes]
  Hmgcr (100756363): 3-hydroxy-3-methylglutaryl-coenzyme A reductase isoform X1 [K00021; EC 1.1.1.34]
  100750593: acyl-CoA desaturase 1 [K00507; EC 1.14.19.1]
  100750890: stearoyl-CoA desaturase 2 [K00507; EC 1.14.19.1]
  100751184: acyl-CoA desaturase 3 [K00507; EC 1.14.19.1]
  100753241: acyl-CoA desaturase 4 [K00507; EC 1.14.19.1]
  Scd5 (100768175): LOW QUALITY PROTEIN: stearoyl-CoA desaturase 5 [K00507; EC 1.14.19.1]
  Fasn (100689207): fatty acid synthase isoform X2 [K00665; EC 2.3.1.85]
  Gys1 (100769788): glycogen [starch] synthase, muscle [K00693; EC 2.4.1.11]
  Gys2 (100770628): glycogen [starch] synthase, liver [K00693; EC 2.4.1.11]
  Pfkp (100751501): ATP-dependent 6-phosphofructokinase, platelet type isoform X1 [K00850; EC 2.7.1.11]
  Pfkm (100754270): ATP-dependent 6-phosphofructokinase, muscle type isoform X1 [K00850; EC 2.7.1.11]
  Pfkl (100762127): ATP-dependent 6-phosphofructokinase, liver type isoform X2 [K00850; EC 2.7.1.11]
  Pik3ca (100689251): phosphatidylinositol 4,5-bisphosphate 3-kinase catalytic subunit alpha isoform isoform X1 [K00922; EC 2.7.1.153]
  Pik3cb (100689252): phosphatidylinositol 4,5-bisphosphate 3-kinase catalytic subunit beta isoform isoform X2 [K00922; EC 2.7.1.153]
  Pik3cd (100769225): phosphatidylinositol 4,5-bisphosphate 3-kinase catalytic subunit delta isoform isoform X2 [K00922; EC 2.7.1.153]
  G6pc3 (100753219): glucose-6-phosphatase 3 [K01084; EC 3.1.3.9]
  G6pc2 (100762184): glucose-6-phosphatase 2 isoform X1 [K01084; EC 3.1.3.9]
  G6pc1 (100763214): glucose-6-phosphatase [K01084; EC 3.1.3.9]
  Pfkfb3 (100762756): 6-phosphofructo-2-kinase/fructose-2, 6-bisphosphatase 3 isoform X1 [K01103; EC 2.7.1.105, 3.1.3.46]
  Mlycd (100759191): malonyl-CoA decarboxylase, mitochondrial isoform X2 [K01578; EC 4.1.1.9]
  Pck1 (100758749): phosphoenolpyruvate carboxykinase, cytosolic [GTP] [K01596; EC 4.1.1.32]
  Pck2 (100762618): phosphoenolpyruvate carboxykinase [GTP], mitochondrial [K01596; EC 4.1.1.32]
  Acacb (100753124): acetyl-CoA carboxylase 2 [K01946; EC 6.4.1.2, 6.3.4.14, 2.1.3.15]
  Pik3r1 (100750761): phosphatidylinositol 3-kinase regulatory subunit alpha isoform X1 [K02649]
  Pik3r2 (100771181): phosphatidylinositol 3-kinase regulatory subunit beta isoform X2 [K02649]
  100774067: phosphatidylinositol 3-kinase regulatory subunit gamma isoform X1 [K02649]
  Eef2 (100689051): elongation factor 2 [K03234]
  Ppp2r1b (100771272): serine/threonine-protein phosphatase 2A 65 kDa regulatory subunit A beta isoform isoform X2 [K03456]
  Ppp2r1a (100773447): serine/threonine-protein phosphatase 2A 65 kDa regulatory subunit A alpha isoform isoform X2 [K03456]
  100761248: fructose-1,6-bisphosphatase isozyme 2 [K03841; EC 3.1.3.11]
  103160952: fructose-1,6-bisphosphatase 1 [K03841; EC 3.1.3.11]
  Adra1a (100758859): alpha-1A adrenergic receptor [K04135]
  Ppp2r2c (100750924): protein phosphatase 2, regulatory subunit B, gamma isoform X2 [K04354]
  Ppp2r2a (100758873): serine/threonine-protein phosphatase 2A 55 kDa regulatory subunit B alpha isoform isoform X2 [K04354]
  Ppp2r2b (100763205): serine/threonine-protein phosphatase 2A 55 kDa regulatory subunit B beta isoform isoform X3 [K04354]
  100774343: serine/threonine-protein phosphatase 2A 55 kDa regulatory subunit B delta isoform isoform X5 [K04354]
  Ppp2cb (100757400): serine/threonine-protein phosphatase 2A catalytic subunit beta isoform isoform X2 [K04382; EC 3.1.3.16]
  103164195: serine/threonine-protein phosphatase 2A catalytic subunit alpha isoform isoform X2 [K04382; EC 3.1.3.16]
  Ppp2ca (118237628): serine/threonine-protein phosphatase 2A catalytic subunit alpha isoform isoform X2 [K04382; EC 3.1.3.16]
  Map3k7 (100774341): mitogen-activated protein kinase kinase kinase 7 isoform X2 [K04427; EC 2.7.11.25]
  Akt3 (100752454): RAC-gamma serine/threonine-protein kinase [K04456; EC 2.7.11.1]
  Akt2 (100768351): RAC-beta serine/threonine-protein kinase isoform X2 [K04456; EC 2.7.11.1]
  Akt1 (100769460): RAC-alpha serine/threonine-protein kinase isoform X2 [K04456; EC 2.7.11.1]
  Ccnd1 (100689063): G1/S-specific cyclin-D1 [K04503]
  Ins (100760716): insulin [K04526]
  Insr (100766818): insulin receptor isoform X2 [K04527; EC 2.7.10.1]
  Rps6kb1 (100757513): ribosomal protein S6 kinase beta-1 isoform X1 [K04688; EC 2.7.11.1]
  Rps6kb2 (100760227): ribosomal protein S6 kinase beta-2 [K04688; EC 2.7.11.1]
  Cftr (100754506): cystic fibrosis transmembrane conductance regulator [K05031; EC 5.6.1.6]
  Lepr (100756564): leptin receptor isoform X2 [K05062]
  Igf1r (100768531): insulin-like growth factor 1 receptor isoform X2 [K05087; EC 2.7.10.1]
  Lep (100774160): leptin [K05424]
  Igf1 (100751642): insulin-like growth factor I isoform X1 [K05459]
  Creb1 (100761582): cyclic AMP-responsive element-binding protein 1 isoform X1 [K05870]
  Cd36 (100765055): platelet glycoprotein 4 [K06259]
  Pdpk1 (100772477): 3-phosphoinositide-dependent protein kinase 1 isoform X2 [K06276; EC 2.7.11.1]
  Ccna2 (100759649): cyclin-A2 isoform X2 [K06627]
  Ccna1 (100769969): cyclin-A1 isoform X2 [K06627]
  Irs2 (100771848): insulin receptor substrate 2 isoform X2 [K07187]
  Lipe (100755300): hormone-sensitive lipase isoform X2 [K07188; EC 3.1.1.79]
  Slc2a4 (100766656): solute carrier family 2, facilitated glucose transporter member 4 isoform X1 [K07191]
  Srebf1 (100689018): sterol regulatory element-binding protein 1 [K07197]
  Prkaa2 (100767909): 5'-AMP-activated protein kinase catalytic subunit alpha-2 isoform X2 [K07198; EC 2.7.11.31]
  Prkaa1 (100769574): 5'-AMP-activated protein kinase catalytic subunit alpha-1 isoform X2 [K07198; EC 2.7.11.31]
  Prkab1 (100755226): 5'-AMP-activated protein kinase subunit beta-1 isoform X1 [K07199]
  Prkab2 (100772359): 5'-AMP-activated protein kinase subunit beta-2 isoform X2 [K07199]
  Prkag2 (100758649): 5'-AMP-activated protein kinase subunit gamma-2 isoform X4 [K07200]
  Prkag1 (100765754): 5'-AMP-activated protein kinase subunit gamma-1 isoform X1 [K07200]
  Prkag3 (100770459): 5'-AMP-activated protein kinase subunit gamma-3 [K07200]
  Foxo1 (100768647): forkhead box protein O1 isoform X2 [K07201]
  Ppargc1a (100753651): peroxisome proliferator-activated receptor gamma coactivator 1-alpha isoform X1 [K07202]
  Mtor (100755421): serine/threonine-protein kinase mTOR [K07203; EC 2.7.11.1]
  Rptor (100761529): regulatory-associated protein of mTOR isoform X1 [K07204]
  Eif4ebp1 (100769654): eukaryotic translation initiation factor 4E-binding protein 1 [K07205]
  Tsc1 (100767621): hamartin isoform X1 [K07206]
  Tsc2 (100755849): tuberin isoform X1 [K07207]
  Rheb (100768233): GTP-binding protein Rheb isoform X2 [K07208]
  Hnf4a (100770083): hepatocyte nuclear factor 4-alpha isoform X1 [K07292]
  Adipoq (100763032): adiponectin [K07296]
  Adipor1 (100752505): adiponectin receptor protein 1 [K07297]
  Adipor2 (100752717): adiponectin receptor protein 2 isoform X1 [K07297]
  Stk11 (100765813): serine/threonine-protein kinase STK11 isoform X4 [K07298; EC 2.7.11.1]
  Camkk2 (100765904): calcium/calmodulin-dependent protein kinase kinase 2 isoform X1 [K07359; EC 2.7.11.17]
  Rab2a (100757745): ras-related protein Rab-2A isoform X3 [K07877]
  Rab14 (100751954): ras-related protein Rab-14 [K07881]
  Rab8a (100760856): ras-related protein Rab-8A [K07901]
  Rab10 (100757662): ras-related protein Rab-10 [K07903]
  Rab11b (100754543): ras-related protein Rab-11B [K07905]
  Strada (100774473): STE20-related kinase adapter protein alpha isoform X5 [K08271]
  Cab39l (100764345): calcium-binding protein 39-like [K08272]
  Cab39 (100772119): calcium-binding protein 39 [K08272]
  100772212: LOW QUALITY PROTEIN: calcium-binding protein 39-like [K08272]
  Eef2k (100765385): eukaryotic elongation factor 2 kinase isoform X1 [K08292; EC 2.7.11.20]
  Pparg (100689245): peroxisome proliferator-activated receptor gamma [K08530]
  Cpt1a (100762166): carnitine O-palmitoyltransferase 1, liver isoform isoform X3 [K08765; EC 2.3.1.21]
  Creb5 (100764159): cyclic AMP-responsive element-binding protein 5 [K09047]
  Creb3l1 (100762192): cyclic AMP-responsive element-binding protein 3-like protein 1 isoform X2 [K09048]
  Creb3l4 (100766300): cyclic AMP-responsive element-binding protein 3-like protein 4 isoform X1 [K09048]
  Creb3l2 (100771872): cyclic AMP-responsive element-binding protein 3-like protein 2 isoform X2 [K09048]
  Creb3 (100772940): cyclic AMP-responsive element-binding protein 3 [K09048]
  Creb3l3 (100774488): cyclic AMP-responsive element-binding protein 3-like protein 3 isoform X1 [K09048]
  Foxo3 (100770315): forkhead box protein O3 [K09408]
  Acaca (100762904): acetyl-CoA carboxylase 1 [K11262; EC 6.4.1.2, 6.3.4.14, 2.1.3.15]
  Sirt1 (100763298): LOW QUALITY PROTEIN: NAD-dependent protein deacetylase sirtuin-1 isoform X2 [K11411; EC 2.3.1.286]
  Ppp2r3c (100752573): serine/threonine-protein phosphatase 2A regulatory subunit B'' subunit gamma isoform X1 [K11583]
  100759774: LOW QUALITY PROTEIN: serine/threonine-protein phosphatase 2A regulatory subunit B'' subunit gamma-like [K11583]
  Ppp2r3a (100760513): serine/threonine-protein phosphatase 2A regulatory subunit B'' subunit alpha isoform X1 [K11583]
  113837435: serine/threonine-protein phosphatase 2A regulatory subunit B'' subunit delta-like isoform X1 [K11583]
  100753076: LOW QUALITY PROTEIN: serine/threonine-protein phosphatase 2A 56 kDa regulatory subunit gamma isoform-like [K11584]
  Ppp2r5c (100754775): serine/threonine-protein phosphatase 2A 56 kDa regulatory subunit gamma isoform isoform X7 [K11584]
  Ppp2r5b (100758888): serine/threonine-protein phosphatase 2A 56 kDa regulatory subunit beta isoform [K11584]
  Ppp2r5e (100762509): serine/threonine-protein phosphatase 2A 56 kDa regulatory subunit epsilon isoform isoform X1 [K11584]
  Ppp2r5a (100764403): serine/threonine-protein phosphatase 2A 56 kDa regulatory subunit alpha isoform isoform X4 [K11584]
  Ppp2r5d (100769874): serine/threonine-protein phosphatase 2A 56 kDa regulatory subunit delta isoform [K11584]
  Elavl1 (100754131): ELAV-like protein 1 [K13088]
  Irs1 (100755710): insulin receptor substrate 1 [K16172]
  Akt1s1 (100768286): proline-rich AKT1 substrate 1 isoform X1 [K16184]
  Crtc2 (100751848): CREB-regulated transcription coactivator 2 isoform X7 [K16333]
  100751390: insulin receptor substrate 1 [K17445]
  100773159: insulin receptor substrate 4 isoform X2 [K17446]
  Stradb (100756557): LOW QUALITY PROTEIN: STE20-related kinase adapter protein beta isoform X1 [K17532]
  100755731: TBC1 domain family member 1 isoform X4 [K18341]
  Pfkfb1 (100754096): 6-phosphofructo-2-kinase/fructose-2, 6-bisphosphatase 1 isoform X1 [K19028; EC 2.7.1.105, 3.1.3.46]
  Pfkfb2 (100768313): 6-phosphofructo-2-kinase/fructose-2, 6-bisphosphatase 2 isoform X1 [K19029; EC 2.7.1.105, 3.1.3.46]
  Pfkfb4 (100761571): 6-phosphofructo-2-kinase/fructose-2, 6-bisphosphatase 4 isoform X1 [K19030; EC 2.7.1.105, 3.1.3.46]
  Cpt1b (100770034): carnitine O-palmitoyltransferase 1, muscle isoform isoform X1 [K19523; EC 2.3.1.21]
  Cpt1c (100767138): carnitine O-palmitoyltransferase 1, brain isoform isoform X2 [K19524; EC 2.3.1.21]
  Ulk1 (100772932): serine/threonine-protein kinase ULK1 isoform X2 [K21357; EC 2.7.11.1]
  Cidea (100763404): cell death activator CIDE-A isoform X2 [K25893]
